Tetrahydrobiopterin metabolism in Streptococcus intermedius ATCC 27335
Subsystem of AGORA2 Streptococcus intermedius ATCC 27335, a genome-scale metabolic model of Streptococcus intermedius ATCC 27335, version 2.01. It holds 3 reactions and 2 genes.

reaction | equation | compartment | EC | gene rule | PMID
APTRNAH: Sepiapterin aminohydrolase | H2O + H+ + Sepiapterin <-> Ammonium + Xanthopterin-B2 | cytosol | - | HMPREF1654_RS03750 | -
DHPR: 6, 7-Dihydropteridine Reductase | 6,7-dihydrobiopterin + H+ + NADH -> NAD+ + 5,6,7,8-tetrahydrobiopterin | cytosol | 1.5.1.34 | HMPREF1654_RS01800 | -
r0398: NADPH:6, 7-Dihydropteridine Oxidoreductase Ec:1.5.1.34 | 6,7-dihydrobiopterin + H+ + NADPH -> NADP+ + 5,6,7,8-tetrahydrobiopterin | cytosol | - | HMPREF1654_RS01800 | -